AGORA2 Citrobacter koseri ATCC BAA 895: Pentose phosphate pathway
Organism: Citrobacter koseri ATCC BAA 895
27 reactions and 26 genes.

1. 5-dehydro-D-gluconate reductase, EC 1.1.1.69
   5-Dehydro-D-gluconate + H+ + NADPH <-> D-gluconate + NADP+  (cytosol)
   Genes: 6666666.58943.peg.2407

2. D-gluconate:NAPD oxidoreductase, EC 1.1.1.215
   D-gluconate + NADP+ <-> 2-Dehydro-D-gluconate + H+ + NADPH  (cytosol)
   Genes: 6666666.58943.peg.4310

3. gluconokinase, EC 2.7.1.12
   ATP + D-gluconate -> 6-Phospho-D-gluconate + ADP + H+  (cytosol)
   Genes: 6666666.58943.peg.4181

4. 6-phosphogluconate dehydratase, EC 4.2.1.12
   6-Phospho-D-gluconate -> 2-Dehydro-3-deoxy-D-gluconate 6-phosphate + H2O  (cytosol)
   Genes: 290338.8.942_2.peg

5. 2-dehydro-3-deoxy-phosphogluconate aldolase, EC 4.1.2.14
   2-Dehydro-3-deoxy-D-gluconate 6-phosphate -> Glyceraldehyde 3-phosphate + Pyruvate  (cytosol)

6. 2-Deoxy-D-ribose-5-phosphate acetaldehyde-lyase, EC 4.1.2.4
   2-deoxy-D-ribose 5-phosphate(2-) <-> Acetaldehyde + Glyceraldehyde 3-phosphate  (cytosol)
   Genes: 6666666.58943.peg.2950

7. Transaldolase, EC 2.2.1.2
   Glyceraldehyde 3-phosphate + Sedoheptulose 7-phosphate <-> D-Erythrose 4-phosphate + D-Fructose 6-phosphate  (cytosol)
   Genes: 290338.8.279_41.peg or 290338.8.2835_41.peg

8. Sedoheptulose 1,7-bisphosphate D-glyceraldehyde-3-phosphate-lyase, EC 4.1.2.13
   Sedoheptulose 1,7-bisphosphate <-> Dihydroxyacetone phosphate + D-Erythrose 4-phosphate  (cytosol)
   Genes: 6666666.58943.peg.3693 or 6666666.58943.peg.605

9. Transketolase, EC 2.2.1.1
   D-Erythrose 4-phosphate + D-xylulose 5-phosphate(2-) <-> D-Fructose 6-phosphate + Glyceraldehyde 3-phosphate  (cytosol)
   Genes: 290338.8.278_42.peg or 290338.8.3597_42.peg or 290338.8.420_44.peg or 290338.8.421_43.peg

10. Transketolase, EC 2.2.1.1
   alpha-D-Ribose 5-phosphate + D-xylulose 5-phosphate(2-) <-> Glyceraldehyde 3-phosphate + Sedoheptulose 7-phosphate  (cytosol)
   Genes: 290338.8.278_42.peg or 290338.8.3597_42.peg or 290338.8.420_44.peg or 290338.8.421_43.peg

11. ATPSedoheptulose 7-phosphate 1-phosphotransferase, EC 2.7.1.11
   ATP + Sedoheptulose 7-phosphate -> ADP + H+ + Sedoheptulose 1,7-bisphosphate  (cytosol)
   Genes: 6666666.58943.peg.2656

12. Phosphogluconate Dehydrogenase, EC 1.1.1.351, 1.1.1.44
   6-Phospho-D-gluconate + NADP+ -> CO2 + NADPH + D-ribulose 5-phosphate(2-)  (cytosol)
   Genes: 290338.8.643_18.peg

13. Ribulose 5-Phosphate 3-Epimerase, EC 5.1.3.1
   D-ribulose 5-phosphate(2-) <-> D-xylulose 5-phosphate(2-)  (cytosol)
   Genes: 6666666.58943.peg.4136

14. Ribose-5-Phosphate Isomerase, EC 5.3.1.6
   alpha-D-Ribose 5-phosphate <-> D-ribulose 5-phosphate(2-)  (cytosol)

15. Deoxyribokinase, EC 2.7.1.15
   ATP + 2-deoxy-D-ribose -> 2-deoxy-D-ribose 5-phosphate(2-) + ADP + H+  (cytosol)
   Genes: 6666666.58943.peg.82

16. 2-Deoxy-D-Ribose 1-Phosphate 1, 5-Phosphomutase Ec:5.4.2.7
   2-Deoxy-D-ribose 1-phosphate <-> 2-deoxy-D-ribose 5-phosphate(2-)  (cytosol)
   Genes: 6666666.58943.peg.2948

17. glucose 6-phosphate dehydrogenase
   D-Glucose 6-phosphate + NADP+ -> 6-phospho-D-glucono-1,5-lactone + H+ + NADPH  (cytosol)
   Genes: 6666666.58943.peg.966

18. 6-Phosphogluconolactonase, EC 3.1.1.31
   6-phospho-D-glucono-1,5-lactone + H2O -> 6-Phospho-D-gluconate + H+  (cytosol)
   Genes: 290338.8.1977_32.peg

19. Glucose dehydrogenase (ubiquinone-8 as acceptor), periplasmatic
   D-glucose [periplasm] + H2O [periplasm] + Ubiquinone-8 [cytosol] -> D-gluconate [periplasm] + H+ [periplasm] + Ubiquinol-8 [cytosol]

20. beta-D-Glucose:quinone 1-oxoreductase (menaquinone)
   beta D-glucose + Menaquinone 8 <-> Gluconolactone + Menaquinol 8  (cytosol)
   Genes: 6666666.58943.peg.2802

21. beta-D-Glucose:quinone 1-oxoreductase (ubiquinone), irreversible
   beta D-glucose + Ubiquinone-8 -> Gluconolactone + Ubiquinol-8  (cytosol)
   Genes: 6666666.58943.peg.2802

22. Phosphopentomutase, EC 5.4.2.-, 5.4.2.2, 5.4.2.7
   alpha-D-Ribose 1-phosphate <-> alpha-D-Ribose 5-phosphate  (cytosol)
   Genes: 6666666.58943.peg.2948

23. Phosphoribosylpyrophosphate Synthetase, EC 2.7.6.1
   ATP + alpha-D-Ribose 5-phosphate <-> AMP + H+ + 5-Phospho-alpha-D-ribose 1-diphosphate  (cytosol)
   Genes: 6666666.58943.peg.1107

24. Ribokinase, EC 2.7.1.15
   ATP + D-ribose -> ADP + H+ + alpha-D-Ribose 5-phosphate  (cytosol)
   Genes: 6666666.58943.peg.82

25. D-Ribulokinase, EC 2.7.1.47
   ATP + D-ribulose -> ADP + H+ + D-ribulose 5-phosphate(2-)  (cytosol)
   Genes: 6666666.58943.peg.606 or 6666666.58943.peg.2865

26. L-ribulokinase (L-ribulose), EC 2.7.1.16
   ATP + L-Ribulose -> ADP + H+ + L-Ribulose 5-phosphate  (cytosol)
   Genes: 6666666.58943.peg.2865

27. Xylulokinase, EC 2.7.1.17
   ATP + D-xylulose -> ADP + H+ + D-xylulose 5-phosphate(2-)  (cytosol)
   Genes: 6666666.58943.peg.611 or 6666666.58943.peg.4319